TCA cycle, glyoxylate bypass in Salinicola tamaricis F01

Genome GCF_003006155.1 (Gammaproteobacteria); 1 of 2 orthologous groups present.

- AceA, Isocitrate lyase (COG2224; EC 4.1.3.1): CN538_RS15435 (WP_106420017.1, 532 aa)
  D-threo-isocitrate = glyoxylate + succinate
Not found in this genome: AceB (COG2225)
